Organism: Mus musculus (translated from human by orthology)

Regulation collected from pathway and interaction resources:
1. Mapk14 (Mitogen-activated protein kinase 14) inhibits [this gene product] [SPIKE; PMID 21173571]
2. E2f4 (Transcription factor E2F4) regulates transcription of [this gene product] [HTRIdb, PAZAR, ReMap, DoRothEA confidence B; PMID 17531812]
3. Runx3 represses transcription of [this gene product] [SIGNOR, TRRUST, DoRothEA confidence D; PMID 17956589]
4. Binding partners, no direction known: Smn1 [HPRD, SPIKE; PMID 15304326]; Snrpa [HINT, HuRI; PMID 35271311]

Target: Tial1
Identifier: P70318
Protein name: Nucleolysin TIAR